MapMan bin: Cell cycle organisation > cytokinesis > cell-plate formation > protein kinase (alpha-AURORA/AUR)
Species: Arabidopsis thaliana
Database: MapMan bin assignment (PLAZA 5.0)
Identifier: 13.4.2.1
Parent bin: Cell cycle organisation > cytokinesis > cell-plate formation

Genes assigned to this bin (2):
- AUR1 (ataurora1)
- AUR2 (ataurora2)
